Minicystis-rosea (paromita98/RECONSTRUCTION-OF-GENOME-SCALE-METABOLIC-MODEL): vitamin E biosynthesis (tocopherols)
Organism: Minicystis rosea
4 reactions and 2 genes.

1. Phenylpyruvate:oxygen oxidoreductase (hydroxylating,decarboxylating) (rxn00999_c0), EC 1.13.11.27
   O2 + Phenylpyruvate → CO2 + 2-Hydroxyphenylacetate  (cytosol)
   Genes: NZ_CP016211_1_1553640_1552621
   MetaNetX MNXR103126

2. 4-Hydroxyphenylpyruvate:oxygen oxidoreductase (hydroxylating,decarboxylating) (rxn01827_c0), EC 1.13.11.27
   O2 + p-hydroxyphenylpyruvate → CO2 + Homogentisate  (cytosol)
   Genes: NZ_CP016211_1_1553640_1552621
   KEGG R02521; MetaNetX MNXR94843

3. S-adenosyl-L-methionine:gamma-tocopherol 5-O-methyltransferase (rxn05004_c0), EC 2.1.1.95
   S-Adenosyl-L-methionine + gamma-Tocopherol → H+ + S-Adenosyl-homocysteine + Vitamin E  (cytosol)
   Genes: NZ_CP016211_1_5573132_5572296
   KEGG R07236; MetaNetX MNXR104912

4. S-adenosyl-L-methionine:delta-tocopherol 5-O-methyltransferase (rxn07335_c0), EC 2.1.1.95
   S-Adenosyl-L-methionine + delta-Tocopherol → H+ + S-Adenosyl-homocysteine + beta-Tocopherol  (cytosol)
   Genes: NZ_CP016211_1_5573132_5572296
   KEGG R07504; MetaNetX MNXR104911